1585976.5 (emmamglass/ProbioticsAndWomensHealth): Glyoxylate and dicarboxylate metabolism
Organism: Bergeyella cardium
4 reactions and 9 genes.
The model file names no subsystems; reactions are grouped by the subsystem or pathway that their identifiers have in BiGG, VMH, KEGG or MetaCyc, so a group may be only a fragment of its pathway.
The model names genes by KEGG entries, such as hth:HTH_1680. These are probably homologs, not this organism's own genes.

1. Nad+ Oxidoreductase (rxn33328_c), EC 1.17.1.9, 1.2.1.2
   Formate + NAD => NADH + CO2  (cytosol)
   Genes: hth:HTH_1680 or vir:X953_02015

2. Aminomethyltransferase (rxn19763_c), EC 1.4.4.2, 1.8.1.4, 2.1.2.10
   NAD + Glycine + Tetrahydrofolate <=> NADH + CO2 + NH3 + 5-10-Methylenetetrahydrofolate  (cytosol)
   Genes: bcad:DBX24_02130 or bcad:DBX24_06830 or bcad:DBX24_05705 or bcad:DBX24_02075 or bcad:DBX24_07740

3. CAT (rxn31381_c), EC 1.11.1.21, 1.11.1.6
   2 H2O2 => 2 H2O + O2  (cytosol)
   Genes: bcad:DBX24_05565

4. (2S)-ethylmalonyl-CoA epimerase (rxn16825_c), EC 5.1.99.1
   Ethylmalonyl-CoA <=> (2R)-ethylmalonyl-CoA  (cytosol)
   Genes: bcad:DBX24_08175

Genes: hth:HTH_1680, vir:X953_02015, bcad:DBX24_02130, bcad:DBX24_06830, bcad:DBX24_05705, bcad:DBX24_02075, bcad:DBX24_07740, bcad:DBX24_05565, bcad:DBX24_08175